Abscisic acid biosynthesis

Organism: Ipomoea triloba
Source: Plant Reactome R-ITR-1119374; GO: abscisic acid biosynthetic process (GO:0009688)

Inferred computationally, by protein orthology, from the curated rice pathway; names of forms and residue numbers follow that pathway's proteins.

Parent pathway: ABA biosynthesis and mediated signaling; Abscisic acid homeostasis

Steps in order:

(1) 9-cis-epoxycarotenoid dioxygenase
Inputs: 9'-cis-neoxanthin [plastid] + O2 [plastid]
Outputs: C25-allenic-apo-aldehyde [plastid] + xanthoxin [cytosol]
Enzyme or catalyst: Homologues of 9-cis-epoxycarotenoid dioxygenase (LOC_Os03g44380) [plastid], 9-cis-epoxycarotenoid dioxygenase activity (EC 1.13.11.51)
Where:
  C25-allenic-apo-aldehyde = (3S,5R,6R)-3,5-dihydroxy-6,7-didehydro-5,6-dihydro-12'-apo-beta-caroten-12'-al
  xanthoxin = 2-cis,4-trans-xanthoxin
  Homologues of 9-cis-epoxycarotenoid dioxygenase (LOC_Os03g44380) = any of LOC116010384, LOC115995609, LOC116014264, LOC116031448, LOC116015544
Leads to: step 2

(2) Xanthoxin dehydrogenase
Inputs: NAD+ + xanthoxin
Outputs: H+ + NADH + abscisic aldehyde
Compartment: cytosol
Enzyme or catalyst: LOC115997558, oxidoreductase activity (EC 1)
Leads to: step 3

(3) Abscisic-aldehyde oxidase
Inputs: H2O + O2 + abscisic aldehyde
Outputs: ABA + H2O2
Compartment: cytosol
Enzyme or catalyst: Homologues of abscisic aldehyde oxidase (LOC_Os03g57680), aldehyde oxidase activity (EC 1.2.3.1)
Where:
  ABA = (+)-abscisate
  Homologues of abscisic aldehyde oxidase (LOC_Os03g57680) = any of LOC116024976, LOC116024975

Genes (8): LOC115995609, LOC115997558, LOC116010384, LOC116014264, LOC116015544, LOC116024975, LOC116024976, LOC116031448